Alanine and aspartate metabolism in Bifidobacterium animalis RH
Subsystem of AGORA2 Bifidobacterium animalis RH, a genome-scale metabolic model of Bifidobacterium animalis RH, version 2.01. It holds 6 reactions and 7 genes.

1. Alanine Racemase (ALAR), EC 5.1.1.1
   L-alanine ⇌ D-alanine  (cytosol)
   Genes: Bifidobacterium_animalis_RH__.RAST.CDS.598

2. D-alanine--D-alanine ligase (EC 6.3.2.4) (ALAALA)
   2 D-alanine + ATP → ADP + D-Alanyl-D-alanine + proton + hydrogenphosphate  (cytosol)

3. Argininosuccinate Synthase (ARGSS), EC 6.3.4.5
   L-aspartate + ATP + L-citrulline → AMP + N(omega)-(L-Arginino)succinate + proton + Diphosphate  (cytosol)
   Genes: Bifidobacterium_animalis_RH__.RAST.CDS.739

4. Argininosuccinate Lyase (ARGSL), EC 4.3.2.1
   N(omega)-(L-Arginino)succinate ⇌ L-arginine + Fumarate  (cytosol)
   Genes: Bifidobacterium_animalis_RH__.RAST.CDS.740

5. L-aspartase (ASPT), EC 4.3.1.1
   L-aspartate → Fumarate + Ammonium  (cytosol)
   Genes: Bifidobacterium_animalis_RH__.RAST.CDS.1042

6. Aspartate Transaminase (ASPTA), EC 2.6.1.1
   2-Oxoglutarate + L-aspartate ⇌ L-glutamate + Oxaloacetate  (cytosol)
   Genes: Bifidobacterium_animalis_RH__.RAST.CDS.1285 or Bifidobacterium_animalis_RH__.RAST.CDS.956 or Bifidobacterium_animalis_RH__.RAST.CDS.317

Genes: Bifidobacterium_animalis_RH__.RAST.CDS.598, Bifidobacterium_animalis_RH__.RAST.CDS.740, Bifidobacterium_animalis_RH__.RAST.CDS.739, Bifidobacterium_animalis_RH__.RAST.CDS.1042, Bifidobacterium_animalis_RH__.RAST.CDS.1285, Bifidobacterium_animalis_RH__.RAST.CDS.956, Bifidobacterium_animalis_RH__.RAST.CDS.317